MapMan bin: Nutrient uptake > nitrogen assimilation > nitrate uptake system > nitrate-CPK-NLP signalling network > transcription factor (NLP6/7)
Species: Cardamine hirsuta
Database: MapMan bin assignment (PLAZA 5.0)
Identifier: 25.1.2.4.2
Parent bin: Nutrient uptake > nitrogen assimilation > nitrate uptake system > nitrate-CPK-NLP signalling network

Genes assigned to this bin (1):
- CARHR231430
